L-arabinose degradation via L-ribulose in Alkalihalobacillus trypoxylicola

Class: Carbohydrate degradation. Proteins placed by automatic annotation (unreviewed entries).

Sub-pathway: D-xylulose 5-phosphate from L-arabinose (bacterial route)
Step 1 of 3: L-arabinose isomerase (EC 5.3.1.4). Genes: araA (AZF04_00470, A0A161PLM9)
  beta-L-arabinopyranose = L-ribulose [RHEA:14821]
Step 2 of 3: ribulokinase (EC 2.7.1.16). Genes: araB (AZF04_00475, A0A162F5R4)
  D-ribulose + ATP = D-ribulose 5-phosphate + ADP + H(+) [RHEA:17601]
  L-ribulose + ATP = L-ribulose 5-phosphate + ADP + H(+) [RHEA:22072]
